MapMan bin: RNA processing > pre-mRNA splicing > spliceosome assembly and disassembly > RNA helicase activities > RNA helicase (Prp22)
Species: Selaginella moellendorffii
Database: MapMan bin assignment (PLAZA 5.0)
Identifier: 16.2.7.1.7
Parent bin: RNA processing > pre-mRNA splicing > spliceosome assembly and disassembly > RNA helicase activities

Genes assigned to this bin (1):
- SMO246G0004
